One subsystem of Paraburkholderia_fungorum_MAG_03_testmultiplegenomes (TheMEMOLab/SalmonMicrobialGenomeAtlas_SMGA), a genome-scale metabolic model of Paraburkholderia fungorum: 10 reactions and 10 genes.

1. Ferrochelatase, Cytosol
   Fe2+ + Protoporphyrin => 2 H+ + Protoheme  (cytosol)
   Genes: Paraburkholderia_fungorum_MAG_03__testmultiplegenomes.RAST.CDS.5508 or Paraburkholderia_fungorum_MAG_03__testmultiplegenomes.RAST.CDS.791

2. Heme O synthase, EC 2.5.1.-
   Farnesyl diphosphate + H2O + Protoheme => Heme O + Diphosphate  (cytosol)
   Genes: Paraburkholderia_fungorum_MAG_03__testmultiplegenomes.RAST.CDS.4953

3. glutamate-1-semialdehyde aminotransferase, EC 5.4.3.8
   L-Glutamate 1-semialdehyde <=> 5-Amino-4-oxopentanoate  (cytosol)
   Genes: Paraburkholderia_fungorum_MAG_03__testmultiplegenomes.RAST.CDS.6327

4. Porphobilinogen Synthase, EC 4.2.1.24
   2 5-Amino-4-oxopentanoate => 2 H2O + H+ + Porphobilinogen  (cytosol)
   Genes: Paraburkholderia_fungorum_MAG_03__testmultiplegenomes.RAST.CDS.3271

5. Hydroxymethylbilane Synthase, EC 2.5.1.61, 4.3.1.8
   H2O + 4 Porphobilinogen => Hydroxymethylbilane + 4 Ammonium  (cytosol)
   Genes: Paraburkholderia_fungorum_MAG_03__testmultiplegenomes.RAST.CDS.2171

6. Uroporphyrinogen-Iii Synthase, EC 4.2.1.75
   Hydroxymethylbilane => H2O + Uroporphyrinogen III  (cytosol)
   Genes: Paraburkholderia_fungorum_MAG_03__testmultiplegenomes.RAST.CDS.2172

7. Uroporphyrinogen Decarboxylase (Uroporphyrinogen Iii), EC 4.1.1.37
   4 H+ + Uroporphyrinogen III => 4 CO2 + Coproporphyrinogen III  (cytosol)
   Genes: Paraburkholderia_fungorum_MAG_03__testmultiplegenomes.RAST.CDS.2908

8. Coproporphyrinogen Oxidase (O2 Required), EC 1.3.3.3
   Coproporphyrinogen III + 2 H+ + O2 => 2 CO2 + 2 H2O + Protoporphyrinogen IX  (cytosol)
   Genes: Paraburkholderia_fungorum_MAG_03__testmultiplegenomes.RAST.CDS.84

9. precorrin-3A,NADH:oxygen oxidoreductase (20-hydroxylating)
   2 H+ + NADH + O2 + Precorrin 3 A => H2O + NAD+ + Precorrin 3B  (cytosol)
   Genes: Paraburkholderia_fungorum_MAG_03__testmultiplegenomes.RAST.CDS.3492

10. uroporphyrinogen decarboxylase (uroporphyrinogen I)
   UroporphyrinogenI + 4 H+ => 4 CO2 + Coproporphyrinogen I  (cytosol)
   Genes: Paraburkholderia_fungorum_MAG_03__testmultiplegenomes.RAST.CDS.2908

Subsystem: Heme synthesis